Aminoacyl-tRNA synthetases in Collimonas fungivorans Ter331

Genome GCF_000221045.1 (Betaproteobacteria); 21 of 26 orthologous groups present.

- AlaS, Alanyl-tRNA synthetase (COG0013; EC 6.1.1.7): CFU_RS06000 (WP_041741383.1, 874 aa)
- ArgS, Arginyl-tRNA synthetase (COG0018; EC 6.1.1.19): CFU_RS22235 (WP_014008249.1, 585 aa)
- AspS, Aspartyl-tRNA synthetase (COG0173; EC 6.1.1.12): CFU_RS03325 (WP_014004643.1, 600 aa)
- CysS, Cysteinyl-tRNA synthetase (COG0215; EC 6.1.1.16): CFU_RS00465 (WP_041741012.1, 459 aa), CFU_RS12070 (WP_014006320.1, 473 aa)
- GatA, Asp-tRNAAsn/Glu-tRNAGln amidotransferase A subunit or related amidase (COG0154; EC 6.3.5.7): CFU_RS21450 (WP_014008096.1, 488 aa)
- GatB, Asp-tRNAAsn/Glu-tRNAGln amidotransferase B subunit (COG0064): CFU_RS21460 (WP_014008098.1, 486 aa)
- GatC, Asp-tRNAAsn/Glu-tRNAGln amidotransferase C subunit (COG0721): CFU_RS21445 (WP_014008095.1, 100 aa)
- GlyS, Glycyl-tRNA synthetase beta subunit (COG0751; EC 6.1.1.14): CFU_RS18810 (WP_041743687.1, 706 aa)
- GlyQ, Glycyl-tRNA synthetase alpha subunit (COG0752; EC 6.1.1.14): CFU_RS18805 (WP_014007592.1, 326 aa)
- HisS, Histidyl-tRNA synthetase (COG0124; EC 6.1.1.21): CFU_RS09900 (WP_014005902.1, 459 aa), CFU_RS19180 (WP_202946127.1, 204 aa)
- IleS, Isoleucyl-tRNA synthetase (COG0060; EC 6.1.1.5): CFU_RS16825 (WP_014007237.1, 969 aa)
- LeuS, Leucyl-tRNA synthetase (COG0495; EC 6.1.1.4): CFU_RS20120 (WP_014007834.1, 881 aa)
- LysU, Lysyl-tRNA synthetase (class II) (COG1190; EC 6.1.1.6): CFU_RS16100 (WP_014007099.1, 508 aa)
- MetG, Methionyl-tRNA synthetase (COG0143; EC 6.1.1.10): CFU_RS18100 (WP_238531338.1, 693 aa)
- PheT, Phenylalanyl-tRNA synthetase beta subunit (COG0072; EC 6.1.1.20): CFU_RS07805 (WP_014005493.1, 808 aa)
- ProS, Prolyl-tRNA synthetase (COG0442; EC 6.1.1.15): CFU_RS20270 (WP_014007868.1, 580 aa)
- SerS, Seryl-tRNA synthetase (COG0172; EC 6.1.1.11): CFU_RS13850 (WP_041742060.1, 434 aa)
- TrpS, Tryptophanyl-tRNA synthetase (COG0180; EC 6.1.1.2): CFU_RS08665 (WP_014005662.1, 400 aa), CFU_RS19915 (WP_041742518.1, 344 aa)
- TyrS, Tyrosyl-tRNA synthetase (COG0162; EC 6.1.1.1): CFU_RS20605 (WP_014007935.1, 423 aa)
- ThrS, Threonyl-tRNA synthetase (COG0441; EC 6.1.1.3): CFU_RS07785 (WP_041743122.1, 635 aa)
- ValS, Valyl-tRNA synthetase (COG0525; EC 6.1.1.9): CFU_RS03700 (WP_014004703.1, 944 aa)
Not found in this genome: AsnS (COG0017), GRS1 (COG0423), LysS (COG1384), PheS (COG0016), SepRS (COG2024)
